PHAs Metabolism in Janibacter corallicola NBRC 107790
Subsystem of EMBL GEMs Janibacter corallicola NBRC 107790, a genome-scale metabolic model of Janibacter corallicola NBRC 107790. It holds 8 reactions and 1 gene.
The model file names no subsystems; reactions are grouped by the subsystem or pathway that their identifiers have in BiGG, VMH, KEGG or MetaCyc, so a group may be only a fragment of its pathway.

reaction | equation | compartment | EC | gene rule | PMID
3HAACOAT100: 3 Hydroxyacyl ACPCoA Transacylase | (R)-3-Hydroxydecanoyl-[acyl-carrier protein] + CoA ⇌ Acyl carrier protein + (R)-Hydroxydecanoyl-CoA | cytosol | - | - | -
3HAACOAT120: 3 Hydroxyacyl ACPCoA Transacylase | (R)-3-Hydroxydodecanoyl-[acyl-carrier protein] + CoA ⇌ Acyl carrier protein + (R)-3-Hydroxydodecanoyl-CoA | cytosol | - | - | -
3HAACOAT140: 3 Hydroxyacyl ACPCoA Transacylase | (R)-3-Hydroxytetradecanoyl-[acyl-carrier protein] + CoA ⇌ Acyl carrier protein + (R)-3-hydroxytetradecanoyl-coa | cytosol | - | - | -
3HAACOAT80: 3 Hydroxyacyl ACPCoA Transacylase | (R)-3-Hydroxyoctanoyl-[acyl-carrier protein] + CoA ⇌ Acyl carrier protein + (R)-Hydroxyoctanoyl-CoA | cytosol | - | - | -
RHACOAR80: 3R  3 Hydroxyacyl CoANADP oxidoreductase | 3-Oxooctanoyl-CoA + H+ + NADPH ⇌ NADP+ + (R)-Hydroxyoctanoyl-CoA | cytosol | 1.1.1.36 | WP_068251731.1 | -
RHACOAR140: 3R  3 Hydroxyacyl CoANADP oxidoreductase | 3-Oxotetradecanoyl-CoA + H+ + NADPH ⇌ NADP+ + (R)-3-hydroxytetradecanoyl-coa | cytosol | 1.1.1.36 | WP_068251731.1 | -
RHACOAR120: R  Hydroxyacyl CoANADP oxidoreductase | 3-Oxododecanoyl-CoA + H+ + NADPH ⇌ NADP+ + (R)-3-Hydroxydodecanoyl-CoA | cytosol | - | WP_068251731.1 | -
RHACOAR100: 3R  3 Hydroxyacyl CoANADP oxidoreductase | 3-Oxodecanoyl-CoA + H+ + NADPH ⇌ NADP+ + (R)-Hydroxydecanoyl-CoA | cytosol | 1.1.1.36 | WP_068251731.1 | -